L-isoleucine biosynthesis in Agrobacterium bohemicum

Class: Amino-acid biosynthesis. Proteins placed by automatic annotation (unreviewed entries).

Sub-pathway: 2-oxobutanoate from L-threonine
Step 1 of 1: threonine ammonia-lyase (EC 4.3.1.19). Genes: ilvA (ATO67_05710, A0A135P432)
  L-threonine = 2-oxobutanoate + NH4(+) [RHEA:22108]

Sub-pathway: L-isoleucine from 2-oxobutanoate
Step 1 of 4: acetolactate synthase (EC 2.2.1.6). Genes: ATO67_05430 (A0A135P3R3), ATO67_05425 (A0A135P3S3)
  2 pyruvate + H(+) = (2S)-2-acetolactate + CO2 [RHEA:25249]
Step 2 of 4: ketol-acid reductoisomerase (NADP(+)) (EC 1.1.1.86); ketol-acid reductoisomerase [NAD(P)(+)] (EC 1.1.1.383). Genes: ilvC (ATO67_05485, A0A135P3R8)
  (2R)-2,3-dihydroxy-3-methylbutanoate + NADP(+) = (2S)-2-acetolactate + NADPH + H(+) [RHEA:22068]
  (2R,3R)-2,3-dihydroxy-3-methylpentanoate + NADP(+) = (S)-2-ethyl-2-hydroxy-3-oxobutanoate + NADPH + H(+) [RHEA:13493]
Step 3 of 4: dihydroxy-acid dehydratase (EC 4.2.1.9). Genes: ilvD (ATO67_05730, A0A135P3Z6)
  (2R)-2,3-dihydroxy-3-methylbutanoate = 3-methyl-2-oxobutanoate + H2O [RHEA:24809]
  (2R,3R)-2,3-dihydroxy-3-methylpentanoate = (S)-3-methyl-2-oxopentanoate + H2O [RHEA:27694]
